Organism: Mycena indigotica. Proteins placed by automatic annotation (unreviewed entries).

Sub-pathway: glycerone phosphate from glycerol (oxidative route)
Step 2 of 2: glycerone kinase (EC 2.7.1.29); triokinase (EC 2.7.1.28). Genes: MIND_00585400 (A0A8H6SQB0)
  dihydroxyacetone + ATP = dihydroxyacetone phosphate + ADP + H(+) [RHEA:15773]
  D-glyceraldehyde + ATP = D-glyceraldehyde 3-phosphate + ADP + H(+) [RHEA:13941]

Pathway: glycerol fermentation (polyol metabolism) in Mycena indigotica.
